Methylglyoxal Metabolism in Kiloniella laminariae DSM 19542
Subsystem of EMBL GEMs Kiloniella laminariae DSM 19542, a genome-scale metabolic model of Kiloniella laminariae DSM 19542. It holds 4 reactions and 4 genes.
The model file names no subsystems; reactions are grouped by the subsystem or pathway that their identifiers have in BiGG, VMH, KEGG or MetaCyc, so a group may be only a fragment of its pathway.

1. Methylglyoxal synthase (MGSA), EC 4.2.3.3
   Dihydroxyacetone phosphate → Methylglyoxal + Phosphate  (cytosol)
   Genes: WP_020590829.1 (can also be spontaneous)

2. Aldose reductase (methylglyoxal) (ALR2), EC 1.1.1.-
   H+ + Methylglyoxal + NADPH → Acetol + NADP+  (cytosol)
   Genes: WP_020594023.1

3. Lactoylglutathione lyase (LGTHL), EC 4.4.1.5
   Reduced glutathione + Methylglyoxal → (R)-S-Lactoylglutathione  (cytosol)
   Genes: WP_020593695.1

4. Hydroxyacylglutathione hydrolase (GLYOX), EC 3.1.2.6
   H2O + (R)-S-Lactoylglutathione → Reduced glutathione + H+ + D-Lactate  (cytosol)
   Genes: WP_020590774.1